Glutathione metabolism in Caballeronia arvi

Class: Sulfur metabolism. Proteins placed by automatic annotation (unreviewed entries).

Member: glutathione gamma-glutamate hydrolase (EC 3.4.19.13); gamma-glutamyltransferase (EC 2.3.2.2). Genes: AWB74_02534 (A0A158IFL4)
  glutathione + H2O = L-cysteinylglycine + L-glutamate [RHEA:28807]
  an N-terminal (5-L-glutamyl)-[peptide] + an alpha-amino acid = 5-L-glutamyl amino acid + an N-terminal L-alpha-aminoacyl-[peptide] [RHEA:23904]
  an S-substituted glutathione + H2O = an S-substituted L-cysteinylglycine + L-glutamate [RHEA:59468]
Member: glutathione gamma-glutamate hydrolase (EC 3.4.19.13); gamma-glutamyltransferase (EC 2.3.2.2). Genes: AWB74_03906 (A0A158JJM4)
  glutathione + H2O = L-cysteinylglycine + L-glutamate [RHEA:28807]
  an S-substituted glutathione + H2O = an S-substituted L-cysteinylglycine + L-glutamate [RHEA:59468]
  an N-terminal (5-L-glutamyl)-[peptide] + an alpha-amino acid = 5-L-glutamyl amino acid + an N-terminal L-alpha-aminoacyl-[peptide] [RHEA:23904]
